Protein homeostasis > proteolysis > serine-type peptidase activities > mitochondrion Clp-type protease complex > unfoldase component ClpX
Solanum lycopersicum, MapMan bin assignment (MapMan store resource 539)

Identifier: 19.4.2.8.2
Parent bin: Protein homeostasis > proteolysis > serine-type peptidase activities > mitochondrion Clp-type protease complex

Genes assigned to this bin (4):
LOC101255539, LOC101258138, Solyc01g107680, Solyc06g063410
